One subsystem of AGORA2 Actinomyces bowdenii OH5050, a genome-scale metabolic model of Actinomyces bowdenii OH5050, version 2.01: 8 reactions and 7 genes.

1. Alanine dehydrogenase (EC 1.4.1.1)
   L-alanine + H2O + NAD+ <=> H+ + NADH + Ammonium + Pyruvate  (cytosol)
   Genes: Actinomyces_bowdenii_OH5050__.RAST.CDS.2060

2. Alanine Racemase, EC 5.1.1.1
   L-alanine <=> D-alanine  (cytosol)
   Genes: Actinomyces_bowdenii_OH5050__.RAST.CDS.179

3. D-alanine--D-alanine ligase (EC 6.3.2.4)
   2 D-alanine + ATP => ADP + D-Alanyl-D-alanine + H+ + phosphate  (cytosol)

4. Argininosuccinate Synthase, EC 6.3.4.5
   L-aspartate + ATP + L-citrulline => AMP + N(omega)-(L-Arginino)succinate + H+ + Diphosphate  (cytosol)
   Genes: Actinomyces_bowdenii_OH5050__.RAST.CDS.2468

5. Argininosuccinate Lyase, EC 4.3.2.1
   N(omega)-(L-Arginino)succinate <=> L-arginine + Fumarate  (cytosol)
   Genes: Actinomyces_bowdenii_OH5050__.RAST.CDS.2470

6. Asparagine Synthase (Glutamine-Hydrolysing), EC 6.3.5.4
   L-aspartate + ATP + L-glutamine + H2O => AMP + L-asparagine + L-glutamate + H+ + Diphosphate  (cytosol)
   Genes: Actinomyces_bowdenii_OH5050__.RAST.CDS.938

7. Aspartate Transaminase, EC 2.6.1.1
   2-Oxoglutarate + L-aspartate <=> L-glutamate + Oxaloacetate  (cytosol)
   Genes: Actinomyces_bowdenii_OH5050__.RAST.CDS.281

8. L-aspartase, EC 4.3.1.1
   L-aspartate => Fumarate + Ammonium  (cytosol)
   Genes: Actinomyces_bowdenii_OH5050__.RAST.CDS.2612

Subsystem: Alanine and aspartate metabolism